Gluconeogenesis in Marinobacter salsuginis

Class: Carbohydrate biosynthesis. Proteins placed by automatic annotation (unreviewed entries).

Member: pyruvate, water dikinase (EC 2.7.9.2). Genes: ppsA (MS5N3_04490, A0A5M3PJH2)
  pyruvate + ATP + H2O = phosphoenolpyruvate + AMP + phosphate + 2 H(+) [RHEA:11364]
Member: glucose-6-phosphate isomerase (EC 5.3.1.9). Genes: pgi (MS5N3_36230, A0A5M3PTA2)
  alpha-D-glucose 6-phosphate = beta-D-fructose 6-phosphate [RHEA:11816]
Member: triose-phosphate isomerase (EC 5.3.1.1). Genes: tpiA (MS5N3_12590, A0A5M3PLW1)
  D-glyceraldehyde 3-phosphate = dihydroxyacetone phosphate [RHEA:18585]
Member: phosphoenolpyruvate carboxykinase (ATP) (EC 4.1.1.49). Genes: pckA (MS5N3_16790, A0A5M3PN19)
  oxaloacetate + ATP = phosphoenolpyruvate + ADP + CO2 [RHEA:18617]
